A KEGG organism pathway
Organism: Listeria welshimeri (Prokaryotes > Bacteria > Bacilli > Listeria)
Derived from the reference map by orthology, which does not show that the pathway is active here.

Reaction sequence 1
1. L-Aspartate => 4-Phospho-L-aspartate. ATP + L-Aspartate <=> ADP + 4-Phospho-L-aspartate (R00480, EC 2.7.2.4). Catalysed by aspartate kinase: dapG (lwe1190), lwe1453, lwe2323.
2. 4-Phospho-L-aspartate => L-Aspartate 4-semialdehyde. L-Aspartate 4-semialdehyde + Orthophosphate + NADP+ <=> 4-Phospho-L-aspartate + NADPH + H+ (R02291, EC 1.2.1.11). Catalysed by aspartate-semialdehyde dehydrogenase: asd (lwe1454).
3. L-Aspartate 4-semialdehyde <=> L-Homoserine. L-Homoserine + NAD+ <=> L-Aspartate 4-semialdehyde + NADH + H+ (R01773, EC 1.1.1.3). Catalysed by homoserine dehydrogenase: hom (lwe2496). Alternatively: L-Homoserine + NADP+ <=> L-Aspartate 4-semialdehyde + NADPH + H+ (R01775, EC 1.1.1.3). Catalysed by homoserine dehydrogenase: hom.
4. L-Homoserine => O-Phospho-L-homoserine. ATP + L-Homoserine <=> ADP + O-Phospho-L-homoserine (R01771, EC 2.7.1.39). Catalysed by homoserine kinase: thrB (lwe2494).
5. O-Phospho-L-homoserine => L-Threonine. O-Phospho-L-homoserine + H2O <=> L-Threonine + Orthophosphate (R01466, EC 4.2.3.1). Catalysed by threonine synthase: thrC (lwe2495).

Reaction sequence 2
1. Glycine + Lipoylprotein <=> [Protein]-S8-aminomethyldihydrolipoyllysine + CO2 (R03425, EC 1.4.4.2). Catalysed by glycine cleavage system P protein (glycine dehydrogenase) subunit 1: gcvP1 (lwe1364); glycine cleavage system P protein (glycine dehydrogenase) subunit 2: gcvP2 (lwe1365).
2. [Protein]-S8-aminomethyldihydrolipoyllysine + Tetrahydrofolate <=> Dihydrolipoylprotein + 5,10-Methylenetetrahydrofolate + Ammonia (R04125, EC 2.1.2.10). Catalysed by glycine cleavage system T protein (aminomethyltransferase): gcvT (lwe1363).
3. Dihydrolipoylprotein => Lipoylprotein. Dihydrolipoylprotein + NAD+ <=> Lipoylprotein + NADH + H+ (R03815, EC 1.8.1.4). Catalysed by dihydrolipoyl dehydrogenase: pdhD (lwe1031), lwe1386.
4. From the substrate of step 2: Glycine + Tetrahydrofolate => Ammonia + 5,10-Methylenetetrahydrofolate. Glycine + Tetrahydrofolate + NAD+ <=> 5,10-Methylenetetrahydrofolate + Ammonia + CO2 + NADH + H+ (R01221, EC 1.4.1.27). Catalysed by glycine cleavage system P protein (glycine dehydrogenase) subunit 1: gcvP1; glycine cleavage system P protein (glycine dehydrogenase) subunit 2: gcvP2; dihydrolipoyl dehydrogenase: pdhD, lwe1386; glycine cleavage system T protein (aminomethyltransferase): gcvT; glycine cleavage system H protein: gcvH (lwe2372).

Reaction sequence 3 (genes listed for only part of it)
1. 3-Phospho-D-glycerate <=> 3-Phosphonooxypyruvate. 3-Phospho-D-glycerate + NAD+ <=> 3-Phosphonooxypyruvate + NADH + H+ (R01513, EC 1.1.1.95). Catalysed by D-3-phosphoglycerate dehydrogenase / 2-oxoglutarate reductase: lwe2754.
2. 3-Phosphonooxypyruvate <=> O-Phospho-L-serine. O-Phospho-L-serine + 2-Oxoglutarate <=> 3-Phosphonooxypyruvate + L-Glutamate (R04173, EC 2.6.1.52). Catalysed by phosphoserine aminotransferase: serC (lwe2755).
3. O-Phospho-L-serine => L-Serine. Reaction R00582. No gene is listed for this step.

Further reactions
Glycine <=> L-Serine. 5,10-Methylenetetrahydrofolate + Glycine + H2O <=> Tetrahydrofolate + L-Serine (R00945, EC 2.1.2.1). Catalysed by glycine hydroxymethyltransferase: glyA (lwe2488).
L-Serine => Pyruvate. L-Serine <=> Pyruvate + Ammonia (R00220, EC 4.3.1.17, 4.3.1.19). Catalysed by L-serine dehydratase: sdhA (lwe1831), sdhB (lwe1832); threonine dehydratase: ilvA (lwe2010).
L-Threonine => 2-Oxobutanoate. L-Threonine <=> 2-Oxobutanoate + Ammonia (R00996, EC 4.3.1.19). Catalysed by threonine dehydratase: ilvA.
L-Serine => L-Tryptophan. L-Serine + Indoleglycerol phosphate <=> L-Tryptophan + D-Glyceraldehyde 3-phosphate + H2O (R02722, EC 4.2.1.20). Catalysed by tryptophan synthase alpha chain: trpA (lwe1643); tryptophan synthase beta chain: trpB (lwe1644).
D-Glycerate => 2-Phospho-D-glycerate. D-Glycerate + ATP <=> 2-Phospho-D-glycerate + ADP (R08572, EC 2.7.1.165). Catalysed by glycerate 2-kinase: garK-2 (lwe2762).
2-Phospho-D-glycerate <=> 3-Phospho-D-glycerate (R01518, EC 5.4.2.11, 5.4.2.12). Catalysed by 2,3-bisphosphoglycerate-dependent phosphoglycerate mutase: gpm (lwe2222); 2,3-bisphosphoglycerate-independent phosphoglycerate mutase: pgm (lwe2404).

Name of this pathway: Glycine, serine and threonine metabolism - Listeria welshimeri
KEGG pathway lwe00260
Class: Metabolism > Amino acid metabolism

Modules complete in this genome
Threonine biosynthesis, aspartate => homoserine => threonine (M00018)
Glycine cleavage system (M00621)
